# Purine metabolism - Nitrosomonas stercoris
KEGG pathway nst00230
Organism: Nitrosomonas stercoris (Prokaryotes > Bacteria > Betaproteobacteria > Nitrosomonas)
The steps and any description are KEGG's general ones. This genome's genes are matched to them by orthology.
Class: Metabolism > Nucleotide metabolism

De novo purine biosynthesis, PRPP + glutamine => IMP (module M00048, complete in this genome):
(1) 5-Phospho-alpha-D-ribose 1-diphosphate + L-Glutamine => 5-Phosphoribosylamine. 5-Phosphoribosylamine + Diphosphate + L-Glutamate <=> L-Glutamine + 5-Phospho-alpha-D-ribose 1-diphosphate + H2O (R01072, EC 2.4.2.14). Catalysed by amidophosphoribosyltransferase: Nstercoris_01447.
(2) 5-Phosphoribosylamine => 5'-Phosphoribosylglycinamide. ATP + 5-Phosphoribosylamine + Glycine <=> ADP + Orthophosphate + 5'-Phosphoribosylglycinamide (R04144, EC 6.3.4.13). Catalysed by phosphoribosylamine---glycine ligase: Nstercoris_01982.
(3) 5'-Phosphoribosylglycinamide => 5'-Phosphoribosyl-N-formylglycinamide. 10-Formyltetrahydrofolate + 5'-Phosphoribosylglycinamide <=> Tetrahydrofolate + 5'-Phosphoribosyl-N-formylglycinamide (R04325, EC 2.1.2.2). Catalysed by phosphoribosylglycinamide formyltransferase 1: Nstercoris_00279.
(4) 5'-Phosphoribosyl-N-formylglycinamide => 2-(Formamido)-N1-(5'-phosphoribosyl)acetamidine. ATP + 5'-Phosphoribosyl-N-formylglycinamide + L-Glutamine + H2O <=> ADP + Orthophosphate + 2-(Formamido)-N1-(5'-phosphoribosyl)acetamidine + L-Glutamate (R04463, EC 6.3.5.3). Catalysed by phosphoribosylformylglycinamidine synthase: Nstercoris_00901.
(5) 2-(Formamido)-N1-(5'-phosphoribosyl)acetamidine => Aminoimidazole ribotide. ATP + 2-(Formamido)-N1-(5'-phosphoribosyl)acetamidine <=> ADP + Orthophosphate + Aminoimidazole ribotide (R04208, EC 6.3.3.1). Catalysed by phosphoribosylformylglycinamidine cyclo-ligase: Nstercoris_00278.
(6) Aminoimidazole ribotide => 5-Carboxyamino-1-(5-phospho-D-ribosyl)imidazole. ATP + Aminoimidazole ribotide + HCO3- <=> ADP + Orthophosphate + 5-Carboxyamino-1-(5-phospho-D-ribosyl)imidazole (R07404, EC 6.3.4.18). Catalysed by 5-(carboxyamino)imidazole ribonucleotide synthase: Nstercoris_01972.
(7) 5-Carboxyamino-1-(5-phospho-D-ribosyl)imidazole <=> 1-(5-Phospho-D-ribosyl)-5-amino-4-imidazolecarboxylate (R07405, EC 5.4.99.18). Catalysed by 5-(carboxyamino)imidazole ribonucleotide mutase: Nstercoris_01973.
(8) 1-(5-Phospho-D-ribosyl)-5-amino-4-imidazolecarboxylate <=> 1-(5'-Phosphoribosyl)-5-amino-4-(N-succinocarboxamide)-imidazole. ATP + 1-(5-Phospho-D-ribosyl)-5-amino-4-imidazolecarboxylate + L-Aspartate <=> ADP + Orthophosphate + 1-(5'-Phosphoribosyl)-5-amino-4-(N-succinocarboxamide)-imidazole (R04591, EC 6.3.2.6). Catalysed by phosphoribosylaminoimidazole-succinocarboxamide synthase: Nstercoris_01971.
(9) 1-(5'-Phosphoribosyl)-5-amino-4-(N-succinocarboxamide)-imidazole <=> 1-(5'-Phosphoribosyl)-5-amino-4-imidazolecarboxamide. 1-(5'-Phosphoribosyl)-5-amino-4-(N-succinocarboxamide)-imidazole <=> Fumarate + 1-(5'-Phosphoribosyl)-5-amino-4-imidazolecarboxamide (R04559, EC 4.3.2.2). Catalysed by adenylosuccinate lyase: Nstercoris_01065.
(10) 1-(5'-Phosphoribosyl)-5-amino-4-imidazolecarboxamide => 1-(5'-Phosphoribosyl)-5-formamido-4-imidazolecarboxamide. 10-Formyltetrahydrofolate + 1-(5'-Phosphoribosyl)-5-amino-4-imidazolecarboxamide <=> Tetrahydrofolate + 1-(5'-Phosphoribosyl)-5-formamido-4-imidazolecarboxamide (R04560, EC 2.1.2.3). Catalysed by phosphoribosylaminoimidazolecarboxamide formyltransferase / IMP cyclohydrolase: Nstercoris_01981.
(11) 1-(5'-Phosphoribosyl)-5-formamido-4-imidazolecarboxamide <=> IMP. IMP + H2O <=> 1-(5'-Phosphoribosyl)-5-formamido-4-imidazolecarboxamide (R01127, EC 3.5.4.10). Catalysed by phosphoribosylaminoimidazolecarboxamide formyltransferase / IMP cyclohydrolase: Nstercoris_01981.

Guanine ribonucleotide biosynthesis, IMP => GDP,GTP (module M00050, complete in this genome):
(1) IMP => Xanthosine 5'-phosphate. IMP + NAD+ + H2O <=> Xanthosine 5'-phosphate + NADH + H+ (R01130, EC 1.1.1.205). Catalysed by IMP dehydrogenase: Nstercoris_02262.
(2) Xanthosine 5'-phosphate => GMP. ATP + Xanthosine 5'-phosphate + Ammonia <=> AMP + Diphosphate + GMP (R01230, EC 6.3.5.2). Catalysed by GMP synthase (glutamine-hydrolysing): Nstercoris_02263. Alternatively: ATP + Xanthosine 5'-phosphate + L-Glutamine + H2O <=> AMP + Diphosphate + GMP + L-Glutamate (R01231, EC 6.3.5.2). Catalysed by GMP synthase (glutamine-hydrolysing): Nstercoris_02263.
(3) GMP <=> GDP. ATP + GMP <=> ADP + GDP (R00332, EC 2.7.4.8). Catalysed by guanylate kinase: Nstercoris_01837.
(4) GDP <=> GTP. ATP + GDP <=> ADP + GTP (R00330, EC 2.7.4.6). Catalysed by nucleoside-diphosphate kinase: Nstercoris_00519.

Adenine ribonucleotide biosynthesis, IMP => ADP,ATP (module M00049, complete in this genome):
(1) IMP => N6-(1,2-Dicarboxyethyl)-AMP. GTP + IMP + L-Aspartate <=> GDP + Orthophosphate + N6-(1,2-Dicarboxyethyl)-AMP (R01135, EC 6.3.4.4). Catalysed by adenylosuccinate synthase: Nstercoris_00222.
(2) N6-(1,2-Dicarboxyethyl)-AMP => AMP. N6-(1,2-Dicarboxyethyl)-AMP <=> Fumarate + AMP (R01083, EC 4.3.2.2). Catalysed by adenylosuccinate lyase: Nstercoris_01065.
(3) AMP <=> ADP. ATP + AMP <=> 2 ADP (R00127, EC 2.7.4.3). Catalysed by adenylate kinase: Nstercoris_00061.
(4) ADP <=> ATP. ATP + NDP <=> ADP + Nucleoside triphosphate (R00331, EC 2.7.4.6). Catalysed by nucleoside-diphosphate kinase: Nstercoris_00519.

Deoxyribonucleotide biosynthesis, ADP/GDP/CDP/UDP => dATP/dGTP/dCTP/dUTP (module M00053, complete in this genome):
(1) ADP => dADP. dADP + Thioredoxin disulfide + H2O <=> Thioredoxin + ADP (R02017, EC 1.17.4.1). Catalysed by ribonucleoside-diphosphate reductase alpha chain: Nstercoris_00838; ribonucleoside-diphosphate reductase beta chain: Nstercoris_00837.
(2) dADP <=> dATP. ATP + dADP <=> ADP + dATP (R01137, EC 2.7.4.6). Catalysed by nucleoside-diphosphate kinase: Nstercoris_00519.
(3) New starting compound: GDP => dGDP. dGDP + Thioredoxin disulfide + H2O <=> GDP + Thioredoxin (R02019, EC 1.17.4.1). Catalysed by ribonucleoside-diphosphate reductase alpha chain: Nstercoris_00838; ribonucleoside-diphosphate reductase beta chain: Nstercoris_00837.
(4) dGDP <=> dGTP. ATP + dGDP <=> ADP + dGTP (R01857, EC 2.7.4.6). Catalysed by nucleoside-diphosphate kinase: Nstercoris_00519.
(5) New starting compound: CDP => dCDP. dCDP + Thioredoxin disulfide + H2O <=> Thioredoxin + CDP (R02024, EC 1.17.4.1). Catalysed by ribonucleoside-diphosphate reductase alpha chain: Nstercoris_00838; ribonucleoside-diphosphate reductase beta chain: Nstercoris_00837.
(6) dCDP => dCTP. ATP + dCDP <=> ADP + dCTP (R02326, EC 2.7.4.6). Catalysed by nucleoside-diphosphate kinase: Nstercoris_00519.
(7) New starting compound: UDP => dUDP. dUDP + Thioredoxin disulfide + H2O <=> Thioredoxin + UDP (R02018, EC 1.17.4.1). Catalysed by ribonucleoside-diphosphate reductase alpha chain: Nstercoris_00838; ribonucleoside-diphosphate reductase beta chain: Nstercoris_00837.
(8) dUDP => dUTP. ATP + dUDP <=> ADP + dUTP (R02331, EC 2.7.4.6). Catalysed by nucleoside-diphosphate kinase: Nstercoris_00519.

Adenine ribonucleotide degradation, AMP => Urate (module M00958, partly present):
(1) AMP => IMP. Reaction R00181. No gene is listed for this step.
(2) IMP => Inosine. IMP + H2O <=> Inosine + Orthophosphate (R01126, EC 3.1.3.5). Catalysed by 5'/3'-nucleotidase: Nstercoris_01421.
(3) From the substrate of step 1: AMP => Adenosine. AMP + H2O <=> Adenosine + Orthophosphate (R00183, EC 3.1.3.5). Catalysed by 5'/3'-nucleotidase: Nstercoris_01421.
(4) Adenosine => Inosine. Adenosine + H2O <=> Inosine + Ammonia (R01560, EC 3.5.4.4). Catalysed by purine-nucleoside/S-methyl-5'-thioadenosine phosphorylase / adenosine deaminase: Nstercoris_01234.
(5) Inosine <=> Hypoxanthine. Inosine + Orthophosphate <=> Hypoxanthine + alpha-D-Ribose 1-phosphate (R01863, EC 2.4.2.1). Catalysed by purine-nucleoside/S-methyl-5'-thioadenosine phosphorylase / adenosine deaminase: Nstercoris_01234.
(6) Hypoxanthine => Xanthine. Reaction R01768 or R01769. No gene is listed for this step.
(7) Xanthine => Urate. Reaction R02103 or R02107. No gene is listed for this step.

Guanine ribonucleotide degradation, GMP => Urate (module M00959, partly present):
(1) GMP => Guanosine. GMP + H2O <=> Guanosine + Orthophosphate (R01227, EC 3.1.3.5). Catalysed by 5'/3'-nucleotidase: Nstercoris_01421.
(2) Guanosine <=> Guanine. Guanosine + Orthophosphate <=> Guanine + alpha-D-Ribose 1-phosphate (R02147, EC 2.4.2.1). Catalysed by purine-nucleoside/S-methyl-5'-thioadenosine phosphorylase / adenosine deaminase: Nstercoris_01234.
(3) Guanine => Xanthine. Reaction R01676. No gene is listed for this step.
(4) Xanthine => Urate. Reaction R02103 or R02107. No gene is listed for this step.

Further reactions:
- D-Ribose 5-phosphate => 5-Phospho-alpha-D-ribose 1-diphosphate. ATP + D-Ribose 5-phosphate <=> AMP + 5-Phospho-alpha-D-ribose 1-diphosphate (R01049, EC 2.7.6.1). Catalysed by ribose-phosphate pyrophosphokinase: Nstercoris_01900.
- 1-(5'-Phosphoribosyl)-5-amino-4-imidazolecarboxamide <=> 5-Amino-4-imidazolecarboxyamide. 1-(5'-Phosphoribosyl)-5-amino-4-imidazolecarboxamide + Diphosphate <=> 5-Amino-4-imidazolecarboxyamide + 5-Phospho-alpha-D-ribose 1-diphosphate (R04378, EC 2.4.2.7). Catalysed by adenine phosphoribosyltransferase: Nstercoris_00750.
- dAMP <=> dADP. ATP + dAMP <=> ADP + dADP (R01547, EC 2.7.4.3). Catalysed by adenylate kinase: Nstercoris_00061.
- dAMP <=> Deoxyadenosine. dAMP + H2O <=> Deoxyadenosine + Orthophosphate (R02088, EC 3.1.3.5). Catalysed by 5'/3'-nucleotidase: Nstercoris_01421.
- AMP <=> Adenine. AMP + Diphosphate <=> Adenine + 5-Phospho-alpha-D-ribose 1-diphosphate (R00190, EC 2.4.2.7). Catalysed by adenine phosphoribosyltransferase: Nstercoris_00750.
- Adenosine <=> AMP. ATP + Adenosine <=> ADP + AMP (R00185, EC 2.7.1.20). Catalysed by adenosine kinase: Nstercoris_00030.
- Adenosine <=> Adenine. Adenosine + Orthophosphate <=> Adenine + alpha-D-Ribose 1-phosphate (R01561, EC 2.4.2.1). Catalysed by purine-nucleoside/S-methyl-5'-thioadenosine phosphorylase / adenosine deaminase: Nstercoris_01234.
- Xanthosine 5'-phosphate => Xanthosine. Xanthosine 5'-phosphate + H2O <=> Xanthosine + Orthophosphate (R02719, EC 3.1.3.5). Catalysed by 5'/3'-nucleotidase: Nstercoris_01421.
- P1,P4-Bis(5'-adenosyl)tetraphosphate => ADP. P1,P4-Bis(5'-adenosyl)tetraphosphate + H2O <=> 2 ADP (R00125, EC 3.6.1.41). Catalysed by bis(5'-nucleosyl)-tetraphosphatase (symmetrical): Nstercoris_00028.
- ATP => 3',5'-Cyclic AMP. ATP <=> 3',5'-Cyclic AMP + Diphosphate (R00089, EC 4.6.1.1). Catalysed by adenylate cyclase: Nstercoris_01604.
- dGTP => dGMP. dGTP + H2O <=> dGMP + Diphosphate (R01855, EC 3.6.1.-). Catalysed by XTP/dITP diphosphohydrolase: Nstercoris_00765.
- dGMP <=> Deoxyguanosine. dGMP + H2O <=> Deoxyguanosine + Orthophosphate (R01968, EC 3.1.3.5). Catalysed by 5'/3'-nucleotidase: Nstercoris_01421.
- dGMP <=> dGDP. ATP + dGMP <=> ADP + dGDP (R02090, EC 2.7.4.8). Catalysed by guanylate kinase: Nstercoris_01837.
- N6-Succino-2-amino-2'-deoxyadenylate => dZMP. N6-Succino-2-amino-2'-deoxyadenylate <=> dZMP + Fumarate (R12851, EC 4.3.2.2). Catalysed by adenylosuccinate lyase: Nstercoris_01065.
- dZMP => dZDP. dZMP + ATP <=> dZDP + ADP (R12852, EC 2.7.4.8). Catalysed by guanylate kinase: Nstercoris_01837.
- dZDP => dZTP. dZDP + ATP <=> dZTP + ADP (R12853, EC 2.7.4.6). Catalysed by nucleoside-diphosphate kinase: Nstercoris_00519.
- dGTP => Deoxyguanosine. dGTP + H2O <=> Deoxyguanosine + Triphosphate (R01856, EC 3.1.5.1). Catalysed by dGTPase: Nstercoris_01007.
- GTP => Guanosine 3'-diphosphate 5'-triphosphate. ATP + GTP <=> AMP + Guanosine 3'-diphosphate 5'-triphosphate (R00429, EC 2.7.6.5). Catalysed by GTP diphosphokinase / guanosine-3',5'-bis(diphosphate) 3'-diphosphatase: Nstercoris_00385.
- Guanosine 3'-diphosphate 5'-triphosphate <=> Guanosine 3',5'-bis(diphosphate). Guanosine 3'-diphosphate 5'-triphosphate + H2O <=> Guanosine 3',5'-bis(diphosphate) + Orthophosphate (R03409, EC 3.6.1.11, 3.6.1.40). Catalysed by exopolyphosphatase / guanosine-5'-triphosphate,3'-diphosphate pyrophosphatase: Nstercoris_02130.
- Guanosine 3',5'-bis(diphosphate) <=> GDP. Guanosine 3',5'-bis(diphosphate) + H2O <=> GDP + Diphosphate (R00336, EC 3.1.7.2). Catalysed by GTP diphosphokinase / guanosine-3',5'-bis(diphosphate) 3'-diphosphatase: Nstercoris_00385.
- GTP => 3',5'-Cyclic GMP. GTP <=> 3',5'-Cyclic GMP + Diphosphate (R00434, EC 4.6.1.1). Catalysed by adenylate cyclase: Nstercoris_01604.
- IDP <=> ITP. ATP + IDP <=> ADP + ITP (R00722, EC 2.7.4.6). Catalysed by nucleoside-diphosphate kinase: Nstercoris_00519.
- ITP => IMP. ITP + H2O <=> IMP + Diphosphate (R00720, EC 3.6.1.66). Catalysed by XTP/dITP diphosphohydrolase: Nstercoris_00765.
- ADP-ribose => D-Ribose 5-phosphate. ADP-ribose + H2O <=> AMP + D-Ribose 5-phosphate (R01054, EC 3.6.1.13, 3.6.1.-). Catalysed by ADP-ribose diphosphatase: Nstercoris_00957.
- alpha-D-Ribose 1-phosphate <=> D-Ribose 5-phosphate (R01057, EC 5.4.2.2). Catalysed by phosphomannomutase / phosphoglucomutase: Nstercoris_00242.
- XTP => Xanthosine 5'-phosphate. XTP + H2O <=> Xanthosine 5'-phosphate + Diphosphate (R02720, EC 3.6.1.66). Catalysed by XTP/dITP diphosphohydrolase: Nstercoris_00765.
- dIDP <=> dITP. ATP + dIDP <=> ADP + dITP (R03530, EC 2.7.4.6). Catalysed by nucleoside-diphosphate kinase: Nstercoris_00519.
- dITP => 2'-Deoxyinosine 5'-phosphate. dITP + H2O <=> 2'-Deoxyinosine 5'-phosphate + Diphosphate (R03531, EC 3.6.1.66). Catalysed by XTP/dITP diphosphohydrolase: Nstercoris_00765.
- 3'-AMP => Adenosine. 3'-AMP + H2O <=> Adenosine + Orthophosphate (R01562, EC 3.1.3.6). Catalysed by 5'/3'-nucleotidase: Nstercoris_01421.
- Guanosine 3'-phosphate => Guanosine. Guanosine 3'-phosphate + H2O <=> Guanosine + Orthophosphate (R02148, EC 3.1.3.6). Catalysed by 5'/3'-nucleotidase: Nstercoris_01421.
- Sulfate => Adenylyl sulfate. ATP + Sulfate <=> Diphosphate + Adenylyl sulfate (R00529, EC 2.7.7.4). Catalysed by sulfate adenylyltransferase subunit 1: Nstercoris_01961; sulfate adenylyltransferase subunit 2: Nstercoris_01960.

Modules complete in this genome:
- De novo purine biosynthesis, PRPP + glutamine => IMP (M00048)
- Adenine ribonucleotide biosynthesis, IMP => ADP,ATP (M00049)
- Guanine ribonucleotide biosynthesis, IMP => GDP,GTP (M00050)
- Deoxyribonucleotide biosynthesis, ADP/GDP/CDP/UDP => dATP/dGTP/dCTP/dUTP (M00053)
- PRPP biosynthesis, ribose-5P => PRPP (M00005)
